Heme O biosynthesis in Georgenia ruanii

Class: Porphyrin-containing compound metabolism. Proteins placed by automatic annotation (unreviewed entries).

Sub-pathway: heme O from protoheme
Step 1 of 1: heme o synthase (EC 2.5.1.141). Genes: ctaB (GB882_15470, A0A7J9V2A1)
  heme b + (2E,6E)-farnesyl diphosphate + H2O = Fe(II)-heme o + diphosphate [RHEA:28070]
